Fatty acid biosynthesis in Stackebrandtia nassauensis DSM 44728

Class: Lipid metabolism. Proteins placed by automatic annotation (unreviewed entries).

Member: beta-ketoacyl-[acyl-carrier-protein] synthase III (EC 2.3.1.180). Genes: fabH (Snas_4809, D3Q8K8)
  malonyl-[ACP] + acetyl-CoA + H(+) = 3-oxobutanoyl-[ACP] + CO2 + CoA [RHEA:12080]
Member: beta-ketoacyl-[acyl-carrier-protein] synthase I (EC 2.3.1.41); beta-ketoacyl-[acyl-carrier-protein] synthase II (EC 2.3.1.179). Genes: Snas_4811 (D3Q8L0)
  a fatty acyl-[ACP] + malonyl-[ACP] + H(+) = a 3-oxoacyl-[ACP] + holo-[ACP] + CO2 [RHEA:22836]
  (9Z)-hexadecenoyl-[ACP] + malonyl-[ACP] + H(+) = 3-oxo-(11Z)-octadecenoyl-[ACP] + holo-[ACP] + CO2 [RHEA:55040]
Other members. Genes: acpP (Snas_4810, D3Q8K9)
